S-adenosyl-L-methionine biosynthesis in Candidatus Chryseopegocella kryptomonas

Class: Amino-acid biosynthesis. Proteins placed by automatic annotation (unreviewed entries).

Sub-pathway: S-adenosyl-L-methionine from L-methionine
Step 1 of 1: methionine adenosyltransferase (EC 2.5.1.6). Genes: metK (JGI23_01901, A0A0P1P1P5)
  L-methionine + ATP + H2O = S-adenosyl-L-methionine + phosphate + diphosphate [RHEA:21080]
